One subsystem of EMBL GEMs Sorangium cellulosum So ce56 So ce 56, a genome-scale metabolic model of Sorangium cellulosum So ce56 So ce 56: 20 reactions and 22 genes.
The model file names no subsystems; reactions are grouped by the subsystem or pathway that their identifiers have in BiGG, VMH, KEGG or MetaCyc, so a group may be only a fragment of its pathway.

- H2O + (S)-3-Hydroxyisobutyryl-CoA -> CoA + H+ + 3-Hydroxy-2-methylpropanoate in the cytosol. 3-hydroxyisobutyryl-CoA hydrolase (EC 3.1.2.4), no gene assigned.
- NAD+ + 3-Hydroxy-2-methylpropanoate -> H+ + NADH + (S)-Methylmalonate semialdehyde in the cytosol. 3-hydroxyisobutyrate dehydrogenase (EC 1.1.1.35), no gene assigned.
- H+ + 2 Pyruvate -> (S)-2-Acetolactate + CO2 in the cytosol. Acetolactate synthase (EC 2.2.1.6), encoded by (WP_012236360.1 and WP_012236361.1) or (WP_012236361.1 and WP_012240736.1).
- (R)-2,3-Dihydroxy-3-methylbutanoate + NADP+ <-> (S)-2-Acetolactate + H+ + NADPH in the cytosol. Ketol-acid reductoisomerase (2,3-dihydroxy-3-methylbutanoate) (EC 1.1.1.86), encoded by WP_012236362.1.
- O2 + 2 Isobutyryl-CoA -> 2 H2O + 2 2-Methylprop-2-enoyl-CoA in the cytosol. Acyl CoA dehydrogenase  isobutyryl CoA (EC 1.3.99.2), encoded by WP_012235484.1 or WP_012235507.1 or WP_012240234.1.
- (R)-2,3-Dihydroxy-3-methylbutanoate -> 3-Methyl-2-oxobutanoate + H2O in the cytosol. Dihydroxy-acid dehydratase (2,3-dihydroxy-3-methylbutanoate) (EC 4.2.1.9), encoded by WP_012234162.1 or WP_012234332.1 or WP_012237959.1.
- 3-Methyl-2-oxobutanoate + Acetyl-CoA + H2O -> 3-Carboxy-3-hydroxy-4-methylpentanoate + CoA + H+ in the cytosol. 2-isopropylmalate synthase (EC 2.3.3.13), encoded by WP_012236364.1 or WP_012237515.1 or WP_012240783.1 or WP_049876291.1.
- 2-Isopropylmaleate + H2O <-> 3-Carboxy-3-hydroxy-4-methylpentanoate in the cytosol. 2-isopropylmalate hydratase (EC 4.2.1.33), encoded by WP_012232720.1 and WP_012232721.1.
- H2O + NAD+ + L-Valine <-> 3-Methyl-2-oxobutanoate + H+ + NADH + Ammonium in the cytosol. Valine dehydrogenase (EC 1.4.1.23, 1.4.1.9), encoded by WP_012238827.1.
- 2-Oxoglutarate + L-Valine <-> 3-Methyl-2-oxobutanoate + L-Glutamate in the cytosol. Valine transaminase (EC 2.6.1.6), encoded by WP_012232811.1 or WP_012238644.1.
- 2-Oxoglutarate + L-Isoleucine <-> (S)-3-Methyl-2-oxopentanoate + L-Glutamate in the cytosol. Isoleucine transaminase (EC 2.6.1.42), encoded by WP_012232811.1 or WP_012238644.1.
- 2-Oxoglutarate + L-Leucine <-> 4-Methyl-2-oxopentanoate + L-Glutamate in the cytosol. Leucine transaminase (EC 2.6.1.67), encoded by WP_012232811.1 or WP_012238644.1.
- H2O + L-Leucine + NAD+ <-> 4-Methyl-2-oxopentanoate + H+ + NADH + Ammonium in the cytosol. L leucine dehydrogenase (EC 1.4.1.9), encoded by WP_012238827.1.
- 3-Carboxy-2-hydroxy-4-methylpentanoate + NAD+ -> 3-Carboxy-4-methyl-2-oxopentanoate + H+ + NADH in the cytosol. 3-isopropylmalate dehydrogenase (EC 1.1.1.85), encoded by WP_012236365.1 or WP_012240760.1.
- 3-Carboxy-4-methyl-2-oxopentanoate + H+ -> 4-Methyl-2-oxopentanoate + CO2 in the cytosol. 2-Oxo-4-methyl-3-carboxypentanoate decarboxylation (EC 1.1.1.85), encoded by WP_012236365.1 (can also be spontaneous).
- 3-Carboxy-2-hydroxy-4-methylpentanoate <-> 2-Isopropylmaleate + H2O in the cytosol. 3-isopropylmalate dehydratase (EC 4.2.1.33), encoded by WP_012232720.1 and WP_012232721.1.
- L-Threonine -> 2-Oxobutanoate + Ammonium in the cytosol. L-threonine deaminase (EC 4.3.1.19), encoded by WP_012236477.1.
- 2-Oxobutanoate + H+ + Pyruvate -> (S)-2-Aceto-2-hydroxybutanoate + CO2 in the cytosol. 2-aceto-2-hydroxybutanoate synthase (EC 2.2.1.6), encoded by WP_012236360.1 and WP_012236361.1.
- (S)-2-Aceto-2-hydroxybutanoate + H+ + NADPH <-> (R)-2,3-Dihydroxy-3-methylpentanoate + NADP+ in the cytosol. Ketol-acid reductoisomerase (2-Acetolactate) (EC 1.1.1.86), encoded by WP_012236362.1.
- (R)-2,3-Dihydroxy-3-methylpentanoate -> (S)-3-Methyl-2-oxopentanoate + H2O in the cytosol. Dihydroxy-acid dehydratase (2,3-dihydroxy-3-methylpentanoate) (EC 4.2.1.9), encoded by WP_012234162.1 or WP_012234332.1 or WP_012237959.1.

Genes: WP_012236360.1, WP_012236361.1, WP_012240736.1, WP_012235484.1, WP_012235507.1, WP_012240234.1, WP_012234162.1, WP_012234332.1, WP_012237959.1, WP_012232811.1, WP_012238644.1, WP_012236365.1, WP_012240760.1, WP_012232720.1, WP_012232721.1, WP_012236364.1, WP_012237515.1, WP_012240783.1, WP_049876291.1, WP_012236362.1, WP_012238827.1, WP_012236477.1

Subsystem: Valine, leucine, and isoleucine metabolism